# Vesicle trafficking > post-Golgi trafficking > clathrin coated vesicle (CCV) machinery > AP-4 vacuole cargo adaptor complex > large subunit beta (AP4B)

Organism: Triticum dicoccoides
Source: MapMan bin assignment (PLAZA 5.0)

Genes assigned to this bin (2):
- LOC119276326 (beta-adaptin-like protein A)
- LOC119268434 (beta-adaptin-like protein A)

Identifier: 22.3.1.5.2
Parent bin: Vesicle trafficking > post-Golgi trafficking > clathrin coated vesicle (CCV) machinery > AP-4 vacuole cargo adaptor complex
